EMBL GEMs Simplicispira psychrophila DSM 11588: Vitamins and Cofactor Biosynthesis
Organism: Simplicispira psychrophila DSM 11588
6 reactions and 5 genes.
The model file names no subsystems; reactions are grouped by the subsystem or pathway that their identifiers have in BiGG, VMH, KEGG or MetaCyc, so a group may be only a fragment of its pathway.

- CoA + H2O => 2 H+ + Pantetheine 4'-phosphate + Adenosine 3',5'-bisphosphate in the cytosol. Acyl Carrier Protein Synthase (EC 3.6.1.-), encoded by WP_051603139.1.
- 4-Amino-5-hydroxymethyl-2-methylpyrimidine + CTP => 4-Amino-2-methyl-5-phosphomethylpyrimidine + CDP + H+ in the cytosol. Hydroxymethylpyrimidine kinase (CTP), encoded by WP_027995320.1 or WP_051603191.1.
- 4-Amino-5-hydroxymethyl-2-methylpyrimidine + UTP => 4-Amino-2-methyl-5-phosphomethylpyrimidine + H+ + UDP in the cytosol. Hydroxymethylpyrimidine kinase (UTP), encoded by WP_027995320.1 or WP_051603191.1.
- 4-Amino-5-hydroxymethyl-2-methylpyrimidine + GTP => 4-Amino-2-methyl-5-phosphomethylpyrimidine + GDP + H+ in the cytosol. Hydroxymethylpyrimidine kinase (GTP), encoded by WP_027995320.1 or WP_051603191.1.
- 2-C-methyl-D-erythritol 2,4-cyclodiphosphate + H+ + Ferredoxin (reduced form 4:2) => 1-hydroxy-2-methyl-2-(E)-butenyl 4-diphosphate + H2O + Ferredoxin (oxidized form 4:2) in the cytosol. 2C-methyl-D-erythritol 2,4 cyclodiphosphate dehydratase, encoded by WP_084153835.1.
- D-4'-Phosphopantothenate + CTP + L-Cysteine => N-((R)-4-Phosphopantothenoyl)-L-cysteine + CDP + H+ + Phosphate in the cytosol. Phosphopantothenate-cysteine ligase (EC 6.3.2.5), encoded by WP_027996616.1.

Genes: WP_051603139.1, WP_027995320.1, WP_051603191.1, WP_084153835.1, WP_027996616.1